2792979.8 (emmamglass/bacterialvaginosis_interactions): Porphyrin and chlorophyll metabolism
Organism: Gardnerella swidsinskii
8 reactions and 9 genes.
The model file names no subsystems; reactions are grouped by the subsystem or pathway that their identifiers have in BiGG, VMH, KEGG or MetaCyc, so a group may be only a fragment of its pathway.
Identifiers like pth:PTH_0958 are KEGG genes, often of other species, which seem to stand in for this genome's matching genes.

1. adenosylcobyric acid synthase (glutamine-hydrolysing) (rxn03540_c), EC 6.3.5.10
   Adenosyl cobyrinate diamide + 4 H2O + 4 ATP + 4 L-Glutamine <-> Adenosylcobyric acid + 4 ADP + 4 Phosphate + 4 L-Glutamate + 4 H+  (cytosol)
   Genes: pth:PTH_0958

2. Coproporphyrinogen-Iii:S-Adenosyl-L-Methionine Oxidoreductase(Decarboxylating) (rxn32318_c), EC 1.3.98.3, 1.3.99.22
   CoproporphyrinogenIII + 2 S-Adenosyl-L-methionine <-> ProtoporphyrinogenIX + 2 5'-Deoxyadenosine + 2 CO2 + 2 L-Methionine  (cytosol)
   Genes: sth:STH483

3. Protoporphyrinogen Oxidase (rxn20627_c), EC 1.3.3.4
   3 O2 + ProtoporphyrinogenIX <-> 3 H2O2 + Protoporphyrin  (cytosol)

4. Magnesium-protoporphyrin IX chelatase (rxn38539_c), EC 6.6.1.1
   Mg + Protoporphyrin + H2O + ATP <-> Mg-protoporphyrin IX + ADP + Phosphate + 3 H+  (cytosol)
   Genes: mka:MK0192 or ssan:NX02_18490

5. S-Adenosyl-L-Methionine:Cobalt-Precorrin-5B (C1)-Methyltransferase (rxn07587_c), EC 2.1.1.195
   Cobalt-precorrin 5B + S-Adenosyl-L-methionine <-> Cobalt-precorrin 6 + S-Adenosyl-homocysteine + H+  (cytosol)
   Genes: pth:PTH_0951 or fpra:CG447_11805 or fpa:FPR_29210

6. Anaerobic Cobalt Chelatase (rxn37661_c), EC 4.99.1.3
   Co2+ + Sirohydrochlorin <-> Cobalt-precorrin 2 + 2 H+  (cytosol)
   Genes: kal:KALB_1452

7. (S)-4-Amino-5-oxopentanoate 4,5-aminomutase (rxn38136_c), EC 5.4.3.8
   L-Glutamate1-semialdehyde <-> 5-Aminolevulinate  (cytosol)
   Genes: ckp:ckrop_1905

8. Fe(II):oxygen oxidoreductase (rxn00056_c), EC 1.16.3.1
   4 Fe2+ + O2 + 4 H+ <-> 4 fe3 + 2 H2O  (cytosol)